Glyoxylate and dicarboxylate metabolism - Rossellomorea aquimaris
KEGG pathway raz00630
Organism: Rossellomorea aquimaris (Prokaryotes > Bacteria > Bacilli > Rossellomorea)
Projected from a reference pathway through KEGG orthologs, so not all of it need apply to this organism.
Class: Metabolism > Carbohydrate metabolism

Glyoxylate cycle (module M00012, complete in this genome):
(1) Acetyl-CoA + Oxaloacetate <=> Citrate. Citrate + CoA <=> Acetyl-CoA + H2O + Oxaloacetate (R00351, EC 2.3.3.1, 2.3.3.5). Catalysed by citrate synthase: U9J35_11460; 2-methylcitrate synthase: citZ (U9J35_16690).
(2) Citrate <=> cis-Aconitate. Citrate <=> cis-Aconitate + H2O (R01325, EC 4.2.1.3). Catalysed by aconitate hydratase A / 2-methylisocitrate dehydratase: acnA (U9J35_12105).
(3) cis-Aconitate <=> Isocitrate. Isocitrate <=> cis-Aconitate + H2O (R01900, EC 4.2.1.3). Catalysed by aconitate hydratase A / 2-methylisocitrate dehydratase: acnA.
(4) Isocitrate => Glyoxylate. Isocitrate <=> Succinate + Glyoxylate (R00479, EC 4.1.3.1). Catalysed by isocitrate/methylisocitrate lyase: aceA (U9J35_01845).
(5) Acetyl-CoA + Glyoxylate <=> (S)-Malate. (S)-Malate + CoA <=> Acetyl-CoA + H2O + Glyoxylate (R00472, EC 2.3.3.9). Catalysed by malate synthase: aceB (U9J35_01840).
(6) (S)-Malate <=> Oxaloacetate. (S)-Malate + NAD+ <=> Oxaloacetate + NADH + H+ (R00342, EC 1.1.1.37). Catalysed by malate dehydrogenase: mdh (U9J35_16680).

Propanoyl-CoA metabolism, propanoyl-CoA => succinyl-CoA (module M00741, partly present):
(1) Propanoyl-CoA => (S)-Methylmalonyl-CoA. ATP + Propanoyl-CoA + HCO3- <=> ADP + Orthophosphate + (S)-Methylmalonyl-CoA (R01859, EC 6.4.1.3). Catalysed by propionyl-CoA carboxylase beta subunit: U9J35_14795.
(2) (S)-Methylmalonyl-CoA => (R)-Methylmalonyl-CoA. (R)-Methylmalonyl-CoA <=> (S)-Methylmalonyl-CoA (R02765, EC 5.1.99.1). Catalysed by methylmalonyl-CoA/ethylmalonyl-CoA epimerase: mce (U9J35_05215), mce (U9J35_14800).
(3) (R)-Methylmalonyl-CoA <=> Succinyl-CoA (R00833, EC 5.4.99.2). Catalysed by methylmalonyl-CoA mutase: scpA (U9J35_14845), U9J35_14850.

Further reactions:
Acetyl-CoA => Acetoacetyl-CoA. 2 Acetyl-CoA <=> CoA + Acetoacetyl-CoA (R00238, EC 2.3.1.9). Catalysed by acetyl-CoA C-acetyltransferase: U9J35_14645, U9J35_21840.
(2S)-Ethylmalonyl-CoA <=> (2R)-Ethylmalonyl-CoA (R09979, EC 5.1.99.1). Catalysed by methylmalonyl-CoA/ethylmalonyl-CoA epimerase: mce.
2-Phosphoglycolate => Glycolate. 2-Phosphoglycolate + H2O <=> Glycolate + Orthophosphate (R01334, EC 3.1.3.18). Catalysed by phosphoglycolate phosphatase: U9J35_05260.
Glycolate + Oxygen <=> Glyoxylate + Hydrogen peroxide (R00475, EC 1.1.3.15). Catalysed by glycolate dehydrogenase FAD-linked subunit: glcD (U9J35_06220); glycolate dehydrogenase iron-sulfur subunit: U9J35_06215.
Hydrogen peroxide => Oxygen. 2 Hydrogen peroxide <=> Oxygen + 2 H2O (R00009, EC 1.11.1.6). Catalysed by catalase: U9J35_06590, U9J35_18670.
Glycine => L-Serine. 5,10-Methylenetetrahydrofolate + Glycine + H2O <=> Tetrahydrofolate + L-Serine (R00945, EC 2.1.2.1). Catalysed by glycine hydroxymethyltransferase: glyA (U9J35_21675).
Hydroxypyruvate => D-Glycerate. D-Glycerate + NAD+ <=> Hydroxypyruvate + NADH + H+ (R01388, EC 1.1.1.26). Catalysed by glyoxylate reductase: U9J35_18920.
Glycine => Ammonia. Glycine + Tetrahydrofolate + NAD+ <=> 5,10-Methylenetetrahydrofolate + Ammonia + CO2 + NADH + H+ (R01221, EC 1.4.1.27). Catalysed by glycine cleavage system P protein (glycine dehydrogenase) subunit 1: gcvPA (U9J35_15085); glycine cleavage system P protein (glycine dehydrogenase) subunit 2: gcvPB (U9J35_15080); dihydrolipoyl dehydrogenase: lpdA (U9J35_02355), lpdA (U9J35_09065), lpdA (U9J35_14875); glycine cleavage system T protein (aminomethyltransferase): gcvT (U9J35_15090); glycine cleavage system H protein: gcvH (U9J35_19100).
Glycolaldehyde <=> Glycolate. Glycolaldehyde + NAD+ + H2O <=> Glycolate + NADH + H+ (R01333, EC 1.2.1.21). Catalysed by lactaldehyde dehydrogenase / glycolaldehyde dehydrogenase: aldA (U9J35_02725).
Glycolate => Glyoxylate. Glycolate + Acceptor <=> Glyoxylate + Reduced acceptor (R00476, EC 1.1.99.14). Catalysed by glycolate dehydrogenase FAD-linked subunit: glcD; glycolate dehydrogenase iron-sulfur subunit: U9J35_06215.
Glycolate <=> Glyoxylate. Glycolate + NAD+ <=> Glyoxylate + NADH + H+ (R00717, EC 1.1.1.26). Catalysed by glyoxylate reductase: U9J35_18920.
L-Glutamate => L-Glutamine. ATP + L-Glutamate + Ammonia <=> ADP + Orthophosphate + L-Glutamine (R00253, EC 6.3.1.2). Catalysed by glutamine synthetase: glnA (U9J35_10545).
L-Glutamine + 2-Oxoglutarate => L-Glutamate. 2 L-Glutamate + 2 Oxidized ferredoxin <=> L-Glutamine + 2-Oxoglutarate + 2 Reduced ferredoxin + 2 H+ (R00021, EC 1.4.7.1). Catalysed by glutamate synthase (ferredoxin): gltB (U9J35_06310).
D-Glycerate => 2-Phospho-D-glycerate. D-Glycerate + ATP <=> 2-Phospho-D-glycerate + ADP (R08572, EC 2.7.1.165). Catalysed by glycerate 2-kinase: U9J35_00170, U9J35_20835.
Acetate => Acetyl-CoA. ATP + Acetate + CoA <=> AMP + Diphosphate + Acetyl-CoA (R00235, EC 6.2.1.1). Catalysed by acetyl-CoA synthetase: U9J35_17710, acsA (U9J35_17785).
N-Formylderivatives => Formate. L-Formylkynurenine + H2O <=> Formate + L-Kynurenine (R01959, EC 3.5.1.9). Catalysed by arylformamidase: kynB (U9J35_02500), U9J35_14750.

Modules complete in this genome:
Glyoxylate cycle (M00012)
Glycine cleavage system (M00621)
